# Chromatin organisation > DNA methylation > RNA-directed DNA methylation (RdDM) pathway > siRNA-integrating factor (AGO)

Organism: Magnolia biondii
Source: MapMan bin assignment (PLAZA 5.0)

Genes assigned to this bin (2):
- MBI13_g00565_MAGBIO
- MBI19_g03676_MAGBIO

Identifier: 12.5.1.13
Parent bin: Chromatin organisation > DNA methylation > RNA-directed DNA methylation (RdDM) pathway
